A KEGG organism pathway
Organism: Pseudomonas koreensis (Prokaryotes > Bacteria > other Gammaproteobacteria > Pseudomonas)
Genes are placed on KEGG's reference pathway by orthology. The organism may not use every step.

[Reactions]
* 3-Oxo-OPC8-CoA => OPC6-CoA. OPC6-CoA + Acetyl-CoA <=> CoA + 3-Oxo-OPC8-CoA (R07891, EC 2.3.1.16). Catalysed by acetyl-CoA acyltransferase: fadA (AYO71_21255), AYO71_22485.
* 3-Oxo-OPC6-CoA => OPC4-CoA. OPC4-CoA + Acetyl-CoA <=> CoA + 3-Oxo-OPC6-CoA (R07895, EC 2.3.1.16). Catalysed by acetyl-CoA acyltransferase: fadA, AYO71_22485.
* 3-Oxo-OPC4-CoA => (+)-7-Isojasmonic acid CoA. (+)-7-Isojasmonic acid CoA + Acetyl-CoA <=> CoA + 3-Oxo-OPC4-CoA (R07899, EC 2.3.1.16). Catalysed by acetyl-CoA acyltransferase: fadA, AYO71_22485.

The pathway described above: alpha-Linolenic acid metabolism - Pseudomonas koreensis
KEGG pathway pkr00592
Class: Metabolism > Lipid metabolism
